RNA processing > RNA surveillance > non-canonical RNA decapping and decay > exoribonuclease (RAT1/XRN2)
Elaeis guineensis, MapMan bin assignment (PLAZA 5.0)

Identifier: 16.4.3.2
Parent bin: RNA processing > RNA surveillance > non-canonical RNA decapping and decay

Genes assigned to this bin (1):
- p5.00_sc01285_p0001
